Organism: Janthinobacterium psychrotolerans. Proteins placed by automatic annotation (unreviewed entries).

Member: glucuronate isomerase (EC 5.3.1.12). Genes: uxaC (ASR47_100327, A0A1A7BV39)
  aldehydo-D-galacturonate = keto-D-tagaturonate [RHEA:27702]
  D-glucuronate = D-fructuronate [RHEA:13049]

Pathway: pentose and glucuronate interconversion (carbohydrate metabolism) in Janthinobacterium psychrotolerans.
